UDP-alpha-D-glucuronate biosynthesis in Oenococcus oeni PSU-1

Class: Nucleotide-sugar biosynthesis. Proteins placed by automatic annotation (unreviewed entries).

Sub-pathway: UDP-alpha-D-glucuronate from UDP-alpha-D-glucose
Step 1 of 1: UDP-glucose 6-dehydrogenase (EC 1.1.1.22). Genes: OEOE_1737 (Q04D91)
  UDP-alpha-D-glucose + 2 NAD(+) + H2O = UDP-alpha-D-glucuronate + 2 NADH + 3 H(+) [RHEA:23596]
